(S)-3-hydroxy-3-methylglutaryl-CoA degradation in Amphilophus citrinellus

Class: Metabolic intermediate metabolism. Proteins placed by automatic annotation (unreviewed entries).

Sub-pathway: acetoacetate from (S)-3-hydroxy-3-methylglutaryl-CoA
Step 1 of 1: hydroxymethylglutaryl-CoA lyase (EC 4.1.3.4). Genes: ENSACIG00000022516.1 (A0A3Q0SW46), ENSACIG00000019592.1 (A0A3Q0SZ74)
  (3S)-3-hydroxy-3-methylglutaryl-CoA = acetoacetate + acetyl-CoA [RHEA:24404]
